L-isoleucine biosynthesis in Oleiagrimonas soli

Class: Amino-acid biosynthesis. Proteins placed by automatic annotation (unreviewed entries).

Sub-pathway: L-isoleucine from 2-oxobutanoate
Step 1 of 4: acetolactate synthase (EC 2.2.1.6). Genes: LF63_0114860 (A0A099CSH8), LF63_0114865 (A0A099CSN8)
  2 pyruvate + H(+) = (2S)-2-acetolactate + CO2 [RHEA:25249]
Step 2 of 4: ketol-acid reductoisomerase (NADP(+)) (EC 1.1.1.86); ketol-acid reductoisomerase [NAD(P)(+)] (EC 1.1.1.383). Genes: ilvC (LF63_0114855, A0A099CSI6)
  (2R)-2,3-dihydroxy-3-methylbutanoate + NADP(+) = (2S)-2-acetolactate + NADPH + H(+) [RHEA:22068]
  (2R,3R)-2,3-dihydroxy-3-methylpentanoate + NADP(+) = (S)-2-ethyl-2-hydroxy-3-oxobutanoate + NADPH + H(+) [RHEA:13493]
Step 3 of 4: dihydroxy-acid dehydratase (EC 4.2.1.9). Genes: ilvD (LF63_0114850, A0A099CUF2)
  (2R,3R)-2,3-dihydroxy-3-methylpentanoate = (S)-3-methyl-2-oxopentanoate + H2O [RHEA:27694]
  (2R)-2,3-dihydroxy-3-methylbutanoate = 3-methyl-2-oxobutanoate + H2O [RHEA:24809]
Step 4 of 4: branched-chain-amino-acid transaminase (EC 2.6.1.42). Genes: ilvE (LF63_0112825, A0A099CTW9)
  L-isoleucine + 2-oxoglutarate = (S)-3-methyl-2-oxopentanoate + L-glutamate [RHEA:24801]
  L-leucine + 2-oxoglutarate = 4-methyl-2-oxopentanoate + L-glutamate [RHEA:18321]
  L-valine + 2-oxoglutarate = 3-methyl-2-oxobutanoate + L-glutamate [RHEA:24813]
Step 4 of 4: branched-chain-amino-acid transaminase (EC 2.6.1.42). Genes: ilvE (LF63_0114830, A0A099CSH2)
  L-isoleucine + 2-oxoglutarate = (S)-3-methyl-2-oxopentanoate + L-glutamate [RHEA:24801]
  L-valine + 2-oxoglutarate = 3-methyl-2-oxobutanoate + L-glutamate [RHEA:24813]
  L-leucine + 2-oxoglutarate = 4-methyl-2-oxopentanoate + L-glutamate [RHEA:18321]
